Chlorella Ohadii GEM (fayazsoleymani/c_ohadii_GEM): Drug metabolism - cytochrome P450
Organism: Chlorella ohadii
11 reactions and 14 genes.

reaction | equation | compartment | EC | gene rule | PMID
R08266: tamoxifen,NADPH:oxygen oxidoreductase (N-oxide-forming) | tamoxifen + NADPH + oxygen + H+ → Tamoxifen N-oxide + NADP+ + H2O | cytoplasm | - | KAI7844346.1 or KAI7838917.1 | -
R08280: 4-glutathionyl cyclophosphamide hydrolase | Aldophosphamide + glutathione → 4-Glutathionyl cyclophosphamide + H2O | cytoplasm | - | KAI7842899.1 | -
R08281: alcophosphamide:NAD+ oxidoreductase | Aldophosphamide + NADH + H+ → Alcophosphamide + NAD+ | cytoplasm | - | KAI7836929.1 | -
R08306: 2-phenyl-1,3-propanediol monocarbamate:NAD+ oxidoreductase | 2-Phenyl-1,3-propanediol monocarbamate + NAD+ → 3-Carbamoyl-2-phenylpropionaldehyde + NADH + H+ | cytoplasm | - | KAI7836929.1 | -
R08310: 4-hydroxy-5-phenyltetrahydro-1,3-oxazin-2-one:NAD+ oxidoreductase | 4-Hydroxy-5-phenyltetrahydro-1,3-oxazin-2-one + NAD+ → 5-Phenyl-1,3-oxazinane-2,4-dione + NADH + H+ | cytoplasm | - | KAI7836929.1 | -
R08349: citalopram aldehyde:oxygen oxidoreductase | Citalopram aldehyde + oxygen + H2O → Citalopram propionic acid + hydrogen peroxide | cytoplasm | - | KAI7844612.1 | -
R08279: rxn11807 | Aldophosphamide → acrolein + Phosphoramide mustard | cytoplasm | - | - | -
R08289: rxn11817 | Aldoifosfamide → acrolein + Isophosphoramide mustard | cytoplasm | - | - | -
R08346: Citalopram:oxygen oxidoreductase(deaminating)(flavin-containing)_mitochondrion | H2O + oxygen + Citalopram → hydrogen peroxide + Citalopram aldehyde + dimethylamine | mitochondrion | - | KAI7841213.1 or KAI7837241.1 or KAI7838052.1 or KAI7838053.1 or KAI7839402.1 or KAI7842303.1 or KAI7842911.1 or KAI7845494.1 or KAI7846465.1 | -
R08347: Demethylcitalopram:oxygen oxidoreductase(deaminating)(flavin-containing)_mitochondrion | H2O + oxygen + Demethylcitalopram → hydrogen peroxide + methylamine + Citalopram aldehyde | mitochondrion | - | KAI7841213.1 or KAI7837241.1 or KAI7838052.1 or KAI7838053.1 or KAI7839402.1 or KAI7842303.1 or KAI7842911.1 or KAI7845494.1 or KAI7846465.1 | -
R08348: didemethylcitalopram:oxygen oxidoreductase(deaminating)(flavin-containing)_mitochondrion | H2O + oxygen + Didemethylcitalopram → hydrogen peroxide + ammonia + Citalopram aldehyde | mitochondrion | - | KAI7841213.1 or KAI7837241.1 or KAI7838052.1 or KAI7838053.1 or KAI7839402.1 or KAI7842303.1 or KAI7842911.1 or KAI7845494.1 or KAI7846465.1 | -

Genes: KAI7844346.1, KAI7838917.1, KAI7842899.1, KAI7836929.1, KAI7844612.1, KAI7841213.1, KAI7837241.1, KAI7838052.1, KAI7838053.1, KAI7839402.1, KAI7842303.1, KAI7842911.1, KAI7845494.1, KAI7846465.1